Organism: Zea mays
Source: MaizeCyc Gramene table (computationally predicted pathway/genome database)

Steps:
1. β-D-fructofuranose 6-phosphate + D-glyceraldehyde 3-phosphate <=> D-erythrose 4-phosphate + D-xylulose 5-phosphate (EC 2.2.1.1)
   enzyme: Transketolase, encoded by GBWI-79238, GBWI-51674
2. β-D-fructofuranose 6-phosphate + D-erythrose 4-phosphate <=> D-sedoheptulose 7-phosphate + D-glyceraldehyde 3-phosphate (EC 2.2.1.2)
   enzyme: Transaldolase, encoded by GBWI-69607, GBWI-57035, GBWI-75317
3. D-sedoheptulose 7-phosphate + D-glyceraldehyde 3-phosphate <=> D-ribose 5-phosphate + D-xylulose 5-phosphate (EC 2.2.1.1)
   enzyme: Transketolase, encoded by GBWI-79238, GBWI-51674
4. D-ribose 5-phosphate <=> D-ribulose 5-phosphate (EC 5.3.1.6)
   enzyme: Ribose-5-phosphate isomerase, encoded by GBWI-87646, GBWI-77136, GBWI-64595, GBWI-71797, GBWI-79789, GBWI-84828, GBWI-87644, GBWI-58037
5. D-xylulose 5-phosphate <=> D-ribulose 5-phosphate (EC 5.1.3.1)
   enzyme: Ribulose-phosphate 3-epimerase, encoded by GBWI-82639, GBWI-59619, GBWI-53910
   follows step 3
6. D-ribulose 5-phosphate + ATP => H+ + D-ribulose-1,5-bisphosphate + ADP (EC 2.7.1.19)
   enzyme: Small monomeric GTPase, encoded by GBWI-57082, GBWI-75371
   enzyme: phosphoribulokinase, encoded by GBWI-83885, GBWI-68092, GBWI-49415
   enzyme: Uridine kinase, encoded by GBWI-71046, GBWI-85525, GBWI-77885, GBWI-85524, GBWI-68025, GBWI-73028, GBWI-65949
   enzyme: Phosphoribulokinase, encoded by GBWI-65707
   enzyme: Uracil phosphoribosyltransferase, encoded by GBWI-80648
   follows step 4
7. D-ribulose-1,5-bisphosphate + CO2 + H2O => 2 3-phospho-D-glycerate + 2 H+ (EC 4.1.1.39)
   enzyme: Ribulose-bisphosphate carboxylase, encoded by GBWI-61388, GBWI-82781, GBWI-85760, GBWI-71855, GBWI-48167, GBWI-63891, GBWI-61335, GBWI-80886, GBWI-79762
   enzyme: ribulose-bisphosphate carboxylase, encoded by GBWI-85860, GBWI-74856, GBWI-51865, GBWI-70982, GBWI-74850, GBWI-86436, GBWI-62836
8. 3-phospho-D-glycerate <=> 2-phospho-D-glycerate (EC 5.4.2.12)
   enzyme: Phosphoglycerate mutase, encoded by GBWI-57476, GBWI-83889, GBWI-73825, GBWI-83583, GBWI-75951, GBWI-71616
   enzyme: phosphoglycerate mutase, encoded by GBWI-62827, GBWI-73532, GBWI-68294
   enzyme: Glycerolphosphate mutase, encoded by GBWI-51783
9. 2-phospho-D-glycerate <=> phosphoenolpyruvate + H2O (EC 4.2.1.11)
   enzyme: Phosphopyruvate hydratase, encoded by GBWI-53531, GBWI-83228, GBWI-76029, GBWI-51662, GBWI-84613, GBWI-61740, GBWI-57529, GBWI-59023, GBWI-80318, GBWI-74776, GBWI-78316, GBWI-55708, GBWI-83226, GBWI-64025
   enzyme: phosphopyruvate hydratase, encoded by GBWI-85955, GBWI-71945, GBWI-61992, GBWI-69973, GBWI-82766, GBWI-85598
   follows step 7
10. H+ + phosphoenolpyruvate + ADP => pyruvate + ATP (EC 2.7.1.40)
   enzyme: Pyruvate kinase, encoded by GBWI-71808, GBWI-69215, GBWI-86934, GBWI-58059, GBWI-83538, GBWI-87761, GBWI-76666, GBWI-74045, GBWI-77366, GBWI-52881, GBWI-84347, GBWI-51010
   enzyme: LOC100282820, encoded by GBWI-48525
   follows step 7

Genes (89): GBWI-79238, GBWI-51674, GBWI-69607, GBWI-57035, GBWI-75317, GBWI-87646, GBWI-77136, GBWI-64595, GBWI-71797, GBWI-79789, GBWI-84828, GBWI-87644, GBWI-58037, GBWI-82639, GBWI-59619, GBWI-53910, GBWI-57082, GBWI-83885, GBWI-71046, GBWI-65707, GBWI-85525, GBWI-68092, GBWI-77885, GBWI-85524, GBWI-68025, GBWI-75371, GBWI-73028, GBWI-80648, GBWI-49415, GBWI-65949, GBWI-61388, GBWI-85860, GBWI-82781, GBWI-85760, GBWI-74856, GBWI-71855, GBWI-48167, GBWI-63891, GBWI-61335, GBWI-80886, GBWI-51865, GBWI-70982, GBWI-74850, GBWI-79762, GBWI-86436, GBWI-62836, GBWI-57476, GBWI-83889, GBWI-73825, GBWI-83583, GBWI-62827, GBWI-73532, GBWI-68294, GBWI-75951, GBWI-51783, GBWI-71616, GBWI-53531, GBWI-83228, GBWI-76029, GBWI-85955, GBWI-51662, GBWI-84613, GBWI-61740, GBWI-71945, GBWI-57529, GBWI-59023, GBWI-80318, GBWI-74776, GBWI-78316, GBWI-55708, GBWI-83226, GBWI-61992, GBWI-69973, GBWI-64025, GBWI-82766, GBWI-85598, GBWI-71808, GBWI-69215, GBWI-86934, GBWI-58059, GBWI-83538, GBWI-48525, GBWI-87761, GBWI-76666, GBWI-74045, GBWI-77366, GBWI-52881, GBWI-84347, GBWI-51010

The pathway described above is: Rubisco shunt

Identifier: PWY-5723
Pathway class: Generation of Precursor Metabolites and Energy
Linked pathways: pyruvate -> acetyl-CoA biosynthesis (from pyruvate)
Evidence in the reference record: computational

Summary (from the reference record of this pathway):
Oil is a major carbon reserve in most plant seeds. Conversion of carbohydrates to oil is generally achieved by glycolysis I and glycolysis IV (plant cytosol). Pyruvate, the end product of glycolysis, is further decarboxylated to acetyl-CoA, the precursor for fatty acid and oil biosynthesis. However, in the process, one-third of carbon is lost as CO2. An elegant experiment recently reported by Schwender et. al.[PMID 15592419], illustrated the existence of a Rubisco shunt. Comparing to glycolysis, the Rubisco shunt results in an increase of carbon conversion efficiency, yielding 20% more acetyl-CoA with 40% less carbon loss. They further showed that in oilseed rape, the Rubisco shunt is responsible for the production of 37% -75% of phosphoglycerate in the developing embryo. There are three stages in the Rubisco shunt. Stage I is composed of the non-oxidative pentose phosphate pathway (in reverse direction of what is shown in pentose phosphate pathway (non-oxidative branch)), where a series re-arrangement of carbon skeleton converts the six-carbon sugar fructose-6-phosphate to the five-carbon sugar ribulose-5-phosphate. Ribulose-5-phosphate is further converted to ribulose-1,5-bisphosphate. The net change is: 5 fructose-6-phosphate = 6 ribulose-1,5-bisphosphate Stage II is catalyzed by the carboxylase activity of Rubisco, which fixes one molecule CO2 with one molecule ribulose-1,5-bisphosphate yielding two molecules three-carbon phosphoglycerate. The net change is: 6 ribulose-1,5-bisphosphate + 6 CO2 = 12 phosphoglycerate In stage III, phosphoglycerate is converted to pyruvate via the later steps of glycolysis. Pyruvate is further metabolized to acetyl-CoA which fuels fatty acid biosynthesis (fatty acid biosynthesis initiation I and seed oil (triacylglycerol biosynthesis) accumulation. The net change is: 12 phosphoglycerate = 12 acetyl-CoA + 12 CO2 Overall, the net carbon stoichiometry via Rubisco shunt is: 5 fructose-6-phosphate = 12 acetyl-CoA + 6 CO2 Comparing to glycolysis: 5 fructose-6-phosphate = 10 acetyl-CoA + 10 CO2 Thus Rubisco shunt allows the conversion of carbohydrate into 20% more acetyl-CoA than glycolysis, and has 40% less carbon loss as CO2. Note that there is no active Calvin-Benson-Bassham cycle following the Rubisco step in developing seeds. This allows the continuation of Rubisco shunt to stage III. The whole pathway is located in the plastid.
